Glycolysis/gluconeogenesis in Eggerthella sinensis DSM 16107
Subsystem of AGORA2 Eggerthella sinensis DSM 16107, a genome-scale metabolic model of Eggerthella sinensis DSM 16107, version 2.01. It holds 21 reactions and 20 genes.

reaction | equation | compartment | EC | gene rule | PMID
alcohol dehydrogenase (ethanol) | Ethanol + Nicotinamide adenine dinucleotide <=> Acetaldehyde + proton + Nicotinamide adenine dinucleotide - reduced | cytosol | 1.1.1.1, 1.1.1.71 | C1876_RS07800 | -
Aldehyde Dehydrogenase (Acetaldehyde, NAD) | Acetaldehyde + Water + Nicotinamide adenine dinucleotide => Acetate + 2 proton + Nicotinamide adenine dinucleotide - reduced | cytosol | 1.2.1.3, 1.2.1.5 | C1876_RS07795 or C1876_RS01525 | -
Acetyl Coenzyme A Synthetase | Acetate + ATP + Coenzyme A => Acetyl-CoA + AMP + Diphosphate | cytosol | 6.2.1.1 | acs [C1876_RS15155] or C1876_RS14555 | -
Enolase | D-Glycerate 2-phosphate <=> Water + Phosphoenolpyruvate | cytosol | 4.2.1.11 | eno [C1876_RS08770] | -
Pyruvate Kinase | ADP + proton + Phosphoenolpyruvate => ATP + Pyruvate | cytosol | 2.7.1.40 | pyk [C1876_RS13490] | -
L-Lactate Dehydrogenase | L-lactate + Nicotinamide adenine dinucleotide <=> proton + Nicotinamide adenine dinucleotide - reduced + Pyruvate | cytosol | 1.1.1.27 | C1876_RS09565 | -
Pyruvate,phosphate dikinase. | ATP + hydrogenphosphate + Pyruvate => AMP + proton + Phosphoenolpyruvate + Diphosphate | cytosol | 2.7.9.1 | ppdK [C1876_RS05405] | -
Fructose-Bisphosphate Aldolase | D-Fructose 1,6-bisphosphate <=> Dihydroxyacetone phosphate + Glyceraldehyde 3-phosphate | cytosol | 4.1.2.13 | C1876_RS03405 or C1876_RS12260 | -
Triose-Phosphate Isomerase | Dihydroxyacetone phosphate <=> Glyceraldehyde 3-phosphate | cytosol | 5.3.1.1 | tpiA [C1876_RS14645] | -
Glyceraldehyde-3-Phosphate Dehydrogenase | Glyceraldehyde 3-phosphate + Nicotinamide adenine dinucleotide + hydrogenphosphate <=> 3-Phospho-D-glyceroyl phosphate + proton + Nicotinamide adenine dinucleotide - reduced | cytosol | 1.2.1.12, 1.2.1.59 | gap [C1876_RS14635] | -
Phosphoglycerate Kinase | 3-Phospho-D-glycerate + ATP <=> 3-Phospho-D-glyceroyl phosphate + ADP | cytosol | 2.7.2.3 | C1876_RS14640 | -
Fructose-Bisphosphatase | D-Fructose 1,6-bisphosphate + Water => D-Fructose 6-phosphate + hydrogenphosphate | cytosol | 3.1.3.11 | C1876_RS06715 | -
beta-D-Glucose 6-phosphate ketol-isomerase | beta-D-glucose 6-phosphate <=> D-Fructose 6-phosphate | cytosol | 5.3.1.9 | C1876_RS12330 | -
Glucose-6-Phosphate Isomerase | D-Glucose 6-phosphate <=> D-Fructose 6-phosphate | cytosol | 5.3.1.9 | C1876_RS12330 | -
Hexokinase (D-Glucose:ATP) | ATP + D-glucose => ADP + D-Glucose 6-phosphate + proton | cytosol | 2.7.1.1, 2.7.1.2 | C1876_RS10320 | -
alpha-D-Glucose 6-phosphate ketol-isomerase | D-Glucose 6-phosphate <=> beta-D-glucose 6-phosphate | cytosol | 5.3.1.9 | C1876_RS12330 | -
Phosphoglucomutase | D-Glucose 1-phosphate <=> D-Glucose 6-phosphate | cytosol | 5.4.2.2, 5.4.2.5, 5.4.2.8 | - | -
ATPD-glucose 6-phosphotransferase | ATP + beta D-glucose => ADP + beta-D-glucose 6-phosphate + proton | cytosol | 2.7.1.1 | C1876_RS10320 | -
pyruvate dehydrogenase (dihydrolipoamide dehydrogenase) | dihydrolipoamide + Nicotinamide adenine dinucleotide => proton + lipoamide + Nicotinamide adenine dinucleotide - reduced | cytosol | 1.8.1.4 | C1876_RS16515 or C1876_RS16505 | -
Phosphoglycerate Mutase | D-Glycerate 2-phosphate <=> 3-Phospho-D-glycerate | cytosol | 5.4.2.1, 5.4.2.11, 5.4.2.12 | gpmI [C1876_RS14650] | -
D-Glyceraldehyde:NAD+ Oxidoreductase Ec:1.2.1.3 | D-Glyceraldehyde + Water + Nicotinamide adenine dinucleotide <=> D-glycerate + 2 proton + Nicotinamide adenine dinucleotide - reduced | cytosol | 1.2.1.3 | C1876_RS01525 or C1876_RS07795 | -

Genes: acs, C1876_RS14555, C1876_RS07800, C1876_RS07795, C1876_RS01525, eno, C1876_RS03405, C1876_RS12260, C1876_RS06715, C1876_RS12330, gap, C1876_RS10320, C1876_RS09565, C1876_RS16515, C1876_RS16505, C1876_RS14640, gpmI, ppdK, pyk, tpiA